Amino sugar and nucleotide sugar metabolism in unclassified Candidatus Gastranaerophilales (metagenomic species pangenome msp_0915c)
Subsystem of Gut microbiome atlas model msp_0915c, a genome-scale metabolic model of unclassified Candidatus Gastranaerophilales (metagenomic species pangenome msp_0915c). It holds 15 reactions.
The model file names no subsystems; reactions are grouped by the subsystem or pathway that their identifiers have in BiGG, VMH, KEGG or MetaCyc, so a group may be only a fragment of its pathway.

1. Hexosaminidase, EC 3.2.1.52
   H2O + Chitobiose => 2 N-Acetyl-D-glucosamine  (cytosol)

2. CTP:N-acylneuraminate cytidylyltransferase, EC 2.7.7.43
   CTP + Neu5Ac => PPi + CMP-N-acetylneuraminate  (cytosol)

3. UDP-L-arabinose 4-epimerase, EC 5.1.3.5
   UDP-L-arabinose <=> UDP-xylose  (cytosol)

4. D-Glucosamine 1-phosphate 1,6-phosphomutase, EC 5.4.2.10, 5.4.2.2
   D-Glucosamine1-phosphate <=> D-Glucosamine phosphate  (cytosol)

5. CTP:N-acylneuraminate cytidylyltransferase, EC 2.7.7.43
   CTP + NeuNGc => PPi + CMP-NeuNGc  (cytosol)

6. Acetyl-CoA:D-glucosamine-1-phosphate N-acetyltransferase, EC 2.3.1.157, 2.3.1.4
   Acetyl-CoA + D-Glucosamine1-phosphate => CoA + H+ + N-Acetyl-D-glucosamine1-phosphate  (cytosol)

7. UTP:N-acetyl-alpha-D-glucosamine-1-phosphate uridylyltransferase, EC 2.7.7.23
   UTP + N-Acetyl-D-glucosamine1-phosphate <=> PPi + UDP-N-acetylglucosamine  (cytosol)

8. UDP-N-acetyl-D-glucosamine 2-epimerase, EC 5.1.3.14
   UDP-N-acetylglucosamine <=> UDP-N-acetyl-D-mannosamine  (cytosol)

9. rxn01953, EC 3.1.4.-, 5.1.3.14
   H2O + UDP-N-acetyl-D-mannosamine => UDP + N-Acetyl-D-mannosamine  (cytosol)

10. Phosphoenolpyruvate:UDP-N-acetyl-D-glucosamine, EC 2.5.1.7
   UDP-N-acetylglucosamine + Phosphoenolpyruvate <=> Phosphate + H+ + UDP-N-acetylglucosamine enolpyruvate  (cytosol)

11. UDP-N-acetylmuramate:NADP+ oxidoreductase, EC 1.1.1.158
   NADH + H+ + UDP-N-acetylglucosamine enolpyruvate => NAD + UDP-MurNAc  (cytosol)

12. UDP-N-acetylmuramate:NADP+ oxidoreductase, EC 1.1.1.158
   NADPH + H+ + UDP-N-acetylglucosamine enolpyruvate => NADP + UDP-MurNAc  (cytosol)

13. N-acetylmuramate 6-phosphate hydrolase, EC 4.2.1.126
   H2O + MurNAc 6-phosphate => D-Lactate + N-Acetyl-D-glucosamine 6-phosphate  (cytosol)

14. N-Acetyl-D-glucosamine-6-phosphate amidohydrolase, EC 3.5.1.25
   H2O + N-Acetyl-D-glucosamine 6-phosphate => Acetate + D-Glucosamine phosphate  (cytosol)

15. N-Acetyl-D-glucosamine 6-phosphate 2-epimerase, EC 5.1.3.9
   N-Acetyl-D-glucosamine 6-phosphate <=> N-Acetylmannosamine 6-phosphate  (cytosol)